Fatty acid beta-oxidation in Pseudomonas cerasi

Class: Lipid metabolism. Proteins placed by automatic annotation (unreviewed entries).

Member: enoyl-CoA hydratase (EC 4.2.1.17); 3-hydroxyacyl-CoA dehydrogenase (EC 1.1.1.35); 3-hydroxybutyryl-CoA epimerase (EC 5.1.2.3); Delta(3)-Delta(2)-enoyl-CoA isomerase (EC 5.3.3.8). Genes: fadB (PL963_02051, A0A193SMT6)
  a (3S)-3-hydroxyacyl-CoA = a (2E)-enoyl-CoA + H2O [RHEA:16105]
  a (3S)-3-hydroxyacyl-CoA + NAD(+) = a 3-oxoacyl-CoA + NADH + H(+) [RHEA:22432]
  a 4-saturated-(3S)-3-hydroxyacyl-CoA = a (3E)-enoyl-CoA + H2O [RHEA:20724]
  (3S)-3-hydroxybutanoyl-CoA = (3R)-3-hydroxybutanoyl-CoA [RHEA:21760]
  a (3E)-enoyl-CoA = a 4-saturated (2E)-enoyl-CoA [RHEA:45228]
  a (3Z)-enoyl-CoA = a 4-saturated (2E)-enoyl-CoA [RHEA:45900]
Member: long-chain-acyl-CoA dehydrogenase (EC 1.3.8.8); medium-chain acyl-CoA dehydrogenase (EC 1.3.8.7). Genes: fadE (PL963_01516, A0A193SLD0)
  a long-chain 2,3-saturated fatty acyl-CoA + oxidized [electron-transfer flavoprotein] + H(+) = a long-chain (2E)-enoyl-CoA + reduced [electron-transfer flavoprotein] [RHEA:17721]
  a medium-chain 2,3-saturated fatty acyl-CoA + oxidized [electron-transfer flavoprotein] + H(+) = a medium-chain (2E)-enoyl-CoA + reduced [electron-transfer flavoprotein] [RHEA:14477]
Member: acetyl-CoA C-acyltransferase (EC 2.3.1.16). Genes: fadA (PL963_02052, A0A193SQI6)
  an acyl-CoA + acetyl-CoA = a 3-oxoacyl-CoA + CoA [RHEA:21564]
Other members. Genes: PL963_02659 (A0A193SPX1)
